# Cellular respiration > oxidative phosphorylation > cytochrome c > CCM cytochrome c maturation system (system I) > CcmABC complex

Organism: Elaeis guineensis
Source: MapMan bin assignment (PLAZA 5.0)

Cellular respiration > oxidative phosphorylation > cytochrome c > CCM cytochrome c maturation system (system I) > CcmABC complex > ATP-binding component CcmA (1):
- p5.00_sc00690_p0001

Identifier: 2.4.4.2.1
Parent bin: Cellular respiration > oxidative phosphorylation > cytochrome c > CCM cytochrome c maturation system (system I)
Child terms with annotated genes: Cellular respiration > oxidative phosphorylation > cytochrome c > CCM cytochrome c maturation system (system I) > CcmABC complex > ATP-binding component CcmA (1)
